MapMan bin: Cytoskeleton organisation > endoplasmic reticulum-cytoskeleton-plasma membrane interface > actin-binding protein (NET3)
Species: Petunia axillaris
Database: MapMan bin assignment (PLAZA 5.0)
Identifier: 20.7.2
Parent bin: Cytoskeleton organisation > endoplasmic reticulum-cytoskeleton-plasma membrane interface

Genes assigned to this bin (1):
- Peaxi162Scf00067g00621
